Organism: Brachypteracias leptosomus. Proteins placed by automatic annotation (unreviewed entries).

Sub-pathway: selenocysteinyl-tRNA(Sec) from L-seryl-tRNA(Sec) (archaeal/eukaryal route)
Step 2 of 2: O-phospho-L-seryl-tRNA(Sec):L-selenocysteinyl-tRNA synthase (EC 2.9.1.2). Genes: Sepsecs (BRALEP_R12106, A0A7L2V247)
  O-phospho-L-seryl-tRNA(Sec) + selenophosphate + H2O = L-selenocysteinyl-tRNA(Sec) + 2 phosphate [RHEA:25041]

Pathway: selenocysteinyl-tRNA(Sec) biosynthesis (aminoacyl-trna biosynthesis) in Brachypteracias leptosomus.
